Pathway: Glutathione metabolism - Actinomyces oris
KEGG pathway aos00480
Organism: Actinomyces oris (Prokaryotes > Bacteria > Actinomycetota > Actinomyces)
Projected from a reference pathway through KEGG orthologs, so not all of it need apply to this organism.
Class: Metabolism > Metabolism of other amino acids

Reactions
- L-Glutamate => gamma-L-Glutamyl-L-cysteine. ATP + L-Glutamate + L-Cysteine <=> ADP + Orthophosphate + gamma-L-Glutamyl-L-cysteine (R00894, EC 6.3.2.2). Catalysed by glutamate---cysteine ligase / carboxylate-amine ligase: AXE84_01855.
- Cys-Gly => Glycine + L-Cysteine. Cys-Gly + H2O <=> L-Cysteine + Glycine (R00899, EC 3.4.11.1, 3.4.11.2). Catalysed by leucyl aminopeptidase: AXE84_10460; aminopeptidase N: AXE84_11170, AXE84_08810.
- R-S-Cysteinylglycine => S-Substituted L-cysteine + Glycine. R-S-Cysteinylglycine + H2O <=> S-Substituted L-cysteine + Glycine (R04951, EC 3.4.11.1, 3.4.11.2). Catalysed by leucyl aminopeptidase: AXE84_10460; aminopeptidase N: AXE84_11170, AXE84_08810.
- NADP+ => NADPH. Isocitrate + NADP+ <=> 2-Oxoglutarate + CO2 + NADPH + H+ (R00267, EC 1.1.1.42). Catalysed by isocitrate dehydrogenase: AXE84_08260.
- NADP+ => NADPH. 6-Phospho-D-gluconate + NADP+ <=> D-Ribulose 5-phosphate + CO2 + NADPH + H+ (R01528, EC 1.1.1.44). Catalysed by 6-phosphogluconate dehydrogenase: AXE84_11175.
- NADP+ => NADPH. beta-D-Glucose 6-phosphate + NADP+ <=> D-Glucono-1,5-lactone 6-phosphate + NADPH + H+ (R02736, EC 1.1.1.363, 1.1.1.49). Catalysed by glucose-6-phosphate 1-dehydrogenase: AXE84_11180.
- Putrescine => Spermidine. S-Adenosylmethioninamine + Putrescine <=> 5'-Methylthioadenosine + Spermidine (R01920, EC 2.5.1.16). Catalysed by spermidine synthase: AXE84_10160.
- Cadaverine => Aminopropylcadaverine. S-Adenosylmethioninamine + Cadaverine <=> 5'-Methylthioadenosine + Aminopropylcadaverine (R08359, EC 2.5.1.16). Catalysed by spermidine synthase: AXE84_10160.
